Pathway: O-Antigen nucleotide sugar biosynthesis - Methylobacterium aquaticum
KEGG pathway maqu00541
Organism: Methylobacterium aquaticum (Prokaryotes > Bacteria > Alphaproteobacteria > Methylobacterium)
Projected from a reference pathway through KEGG orthologs, so not all of it need apply to this organism.
Class: Metabolism > Glycan biosynthesis and metabolism

dTDP-L-Rha biosynthesis, Glc-1P => dTDP-L-Rha (module M00793, complete in this genome):
1) D-Glucose 1-phosphate => dTDP-glucose. dTTP + D-Glucose 1-phosphate <=> Diphosphate + dTDP-glucose (R02328, EC 2.7.7.24). Catalysed by glucose-1-phosphate thymidylyltransferase: rfbA (Maq22A_1p33775).
2) dTDP-glucose => dTDP-4-oxo-6-deoxy-D-glucose. dTDP-glucose <=> dTDP-4-oxo-6-deoxy-D-glucose + H2O (R06513, EC 4.2.1.46). Catalysed by dTDP-glucose 4,6-dehydratase: rfbB (Maq22A_1p33785).
3) dTDP-4-oxo-6-deoxy-D-glucose <=> dTDP-4-dehydro-beta-L-rhamnose (R06514, EC 5.1.3.13). Catalysed by dTDP-4-dehydrorhamnose 3,5-epimerase: rfbC (Maq22A_1p33790).
4) dTDP-4-dehydro-beta-L-rhamnose => dTDP-L-rhamnose. dTDP-L-rhamnose + NADP+ <=> dTDP-4-dehydro-beta-L-rhamnose + NADPH + H+ (R02777, EC 1.1.1.133). Catalysed by dTDP-4-dehydrorhamnose reductase: rfbD (Maq22A_1p33780).

GDP-L-Fuc biosynthesis, GDP-Man => GDP-L-Fuc (module M01016, complete in this genome):
1) GDP-mannose => GDP-4-dehydro-6-deoxy-D-mannose. GDP-mannose <=> GDP-4-dehydro-6-deoxy-D-mannose + H2O (R00888, EC 4.2.1.47). Catalysed by GDPmannose 4,6-dehydratase: gmd (Maq22A_1p30790).
2) GDP-4-dehydro-6-deoxy-D-mannose => GDP-L-fucose. GDP-L-fucose + NADP+ <=> GDP-4-dehydro-6-deoxy-D-mannose + NADPH + H+ (R05692, EC 1.1.1.271). Catalysed by GDP-L-fucose synthase: wcaG (Maq22A_1p30795).

CMP-KDO biosynthesis, ribulose-5P => CMP-KDO (module M00063, partly present):
1) D-Ribulose 5-phosphate <=> D-Arabinose 5-phosphate. D-Arabinose 5-phosphate <=> D-Ribulose 5-phosphate (R01530, EC 5.3.1.13). Catalysed by arabinose-5-phosphate isomerase: gutQ (Maq22A_c07740).
2) D-Arabinose 5-phosphate => 3-Deoxy-D-manno-octulosonate 8-phosphate. 3-Deoxy-D-manno-octulosonate 8-phosphate + Orthophosphate <=> Phosphoenolpyruvate + D-Arabinose 5-phosphate + H2O (R03254, EC 2.5.1.55). Catalysed by 2-dehydro-3-deoxyphosphooctonate aldolase (KDO 8-P synthase): kdsA (Maq22A_c17045).
3) 3-Deoxy-D-manno-octulosonate 8-phosphate => 3-Deoxy-D-manno-octulosonate. Reaction R03350. No gene is listed for this step.
4) 3-Deoxy-D-manno-octulosonate => CMP-3-deoxy-D-manno-octulosonate. CTP + 3-Deoxy-D-manno-octulosonate <=> Diphosphate + CMP-3-deoxy-D-manno-octulosonate (R03351, EC 2.7.7.38). Catalysed by 3-deoxy-manno-octulosonate cytidylyltransferase (CMP-KDO synthetase): kdsB (Maq22A_c18995).

Further reactions:
* UDP-glucose => UDP-glucuronate. UDP-glucose + H2O + 2 NAD+ <=> UDP-glucuronate + 2 NADH + 2 H+ (R00286, EC 1.1.1.22). Catalysed by UDPglucose 6-dehydrogenase: ugd (Maq22A_c05820).
* UDP-N-acetyl-alpha-D-glucosamine => UDP-N-acetyl-2-amino-2-deoxy-D-glucuronate. UDP-N-acetyl-alpha-D-glucosamine + 2 NAD+ + H2O <=> UDP-N-acetyl-2-amino-2-deoxy-D-glucuronate + 2 NADH + 2 H+ (R00421, EC 1.1.1.136). Catalysed by UDP-N-acetyl-D-glucosamine dehydrogenase: wecC (Maq22A_c18550).
* D-Mannose 1-phosphate <=> GDP-mannose. GTP + D-Mannose 1-phosphate <=> Diphosphate + GDP-mannose (R00885, EC 2.7.7.13). Catalysed by mannose-1-phosphate guanylyltransferase / mannose-6-phosphate isomerase: manC (Maq22A_c00165), manC (Maq22A_c00270).
* D-Glucose 1-phosphate <=> UDP-glucose. UTP + D-Glucose 1-phosphate <=> Diphosphate + UDP-glucose (R00289, EC 2.7.7.9). Catalysed by UTP--glucose-1-phosphate uridylyltransferase: galU (Maq22A_c19545).
* N-Acetyl-alpha-D-glucosamine 1-phosphate => UDP-N-acetyl-alpha-D-glucosamine. UTP + N-Acetyl-alpha-D-glucosamine 1-phosphate <=> Diphosphate + UDP-N-acetyl-alpha-D-glucosamine (R00416, EC 2.7.7.23). Catalysed by bifunctional UDP-N-acetylglucosamine pyrophosphorylase / glucosamine-1-phosphate N-acetyltransferase: glmU (Maq22A_c08835).

Modules complete in this genome:
* dTDP-L-Rha biosynthesis, Glc-1P => dTDP-L-Rha (M00793)
* GDP-L-Fuc biosynthesis, GDP-Man => GDP-L-Fuc (M01016)
